(R)-cysteate degradation in Paragemmobacter aquarius
Subsystem of Gemmobacter-aquarius (paromita98/RECONSTRUCTION-OF-GENOME-SCALE-METABOLIC-MODEL), a genome-scale metabolic model of Paragemmobacter aquarius. It holds 7 reactions and 3 genes.

reaction | equation | compartment | EC | gene rule | PMID
L-Aspartate:2-oxoglutarate aminotransferase | 2-Oxoglutarate + L-Aspartate ⇌ L-Glutamate + Oxaloacetate | cytosol | 2.6.1.1 | NZ_CP028918_1_2445599_2446780 or NZ_CP028918_1_351560_352732 | -
L-Phenylalanine:2-oxoglutarate aminotransferase | 2-Oxoglutarate + L-Phenylalanine ⇌ L-Glutamate + Phenylpyruvate | cytosol | 2.6.1.1, 2.6.1.57, 2.6.1.27 | NZ_CP028918_1_2445599_2446780 or NZ_CP028918_1_351560_352732 | -
L-Tyrosine:2-oxoglutarate aminotransferase | 2-Oxoglutarate + L-Tyrosine ⇌ L-Glutamate + p-hydroxyphenylpyruvate | cytosol | 2.6.1.1 | NZ_CP028918_1_2445599_2446780 or NZ_CP028918_1_351560_352732 | -
L-Cysteine:2-oxoglutarate aminotransferase | 2-Oxoglutarate + L-Cysteine ⇌ L-Glutamate + Mercaptopyruvate | cytosol | 2.6.1.1 | NZ_CP028918_1_2445599_2446780 or NZ_CP028918_1_351560_352732 | -
L-Cysteate:2-oxoglutarate aminotransferase | 2-Oxoglutarate + L-Cysteate ⇌ L-Glutamate + 3-Sulfopyruvate | cytosol | 2.6.1.1 | NZ_CP028918_1_2445599_2446780 or NZ_CP028918_1_351560_352732 | -
3-Sulfino-L-alanine:2-oxoglutarate aminotransferase | 2-Oxoglutarate + 3-Sulfinoalanine ⇌ L-Glutamate + 3-Sulfinopyruvate | cytosol | 2.6.1.1 | NZ_CP028918_1_2445599_2446780 or NZ_CP028918_1_351560_352732 | -
L-erythro-4-Hydroxyglutamate:2-oxoglutarate aminotransferase | 2-Oxoglutarate + (2S,4R)-2-amino-4-hydroxypentanedioate ⇌ L-Glutamate + (2R)-2-hydroxy-4-oxopentanedioate | cytosol | 2.6.1.1 | NZ_CP028918_1_2445599_2446780 or NZ_CP028918_1_2468764_2468006 or NZ_CP028918_1_351560_352732 | -

Genes: NZ_CP028918_1_2445599_2446780, NZ_CP028918_1_351560_352732, NZ_CP028918_1_2468764_2468006